CDP-diacylglycerol biosynthesis in Modicisalibacter muralis

Class: Phospholipid metabolism. Proteins placed by automatic annotation (unreviewed entries).

Sub-pathway: CDP-diacylglycerol from sn-glycerol 3-phosphate
Step 1 of 3: glycerol-3-phosphate 1-O-acyltransferase (EC 2.3.1.15). Genes: plsB (SAMN05661010_01621, A0A1G9JUR3)
  sn-glycerol 3-phosphate + an acyl-CoA = a 1-acyl-sn-glycero-3-phosphate + CoA [RHEA:15325]
Step 3 of 3: phosphatidate cytidylyltransferase (EC 2.7.7.41). Genes: SAMN05661010_03586 (A0A1G9R3Z1)
  a 1,2-diacyl-sn-glycero-3-phosphate + CTP + H(+) = a CDP-1,2-diacyl-sn-glycerol + diphosphate [RHEA:16229]
